Other Amino Acid Metabolism in Streptomyces ghanaensis ATCC 14672
Subsystem of EMBL GEMs Streptomyces ghanaensis ATCC 14672, a genome-scale metabolic model of Streptomyces ghanaensis ATCC 14672. It holds 3 reactions and 2 genes.
The model file names no subsystems; reactions are grouped by the subsystem or pathway that their identifiers have in BiGG, VMH, KEGG or MetaCyc, so a group may be only a fragment of its pathway.

reaction | equation | compartment | EC | gene rule | PMID
Choline dehydrogenase | Choline + NAD+ -> Betaine aldehyde + H+ + NADH | cytosol | 1.1.1.1 | WP_004984237.1 | -
D amino acid oxidase | D-Alanine + H2O + O2 -> Hydrogen peroxide + Ammonium + Pyruvate | cytosol | 1.4.3.3 | WP_004980313.1 | -
G glutamyltransferase | L-Alanine + Reduced glutathione -> Cys-Gly + 5 L Glutamyl L alanine | cytosol | 2.3.2.2 | - | -

Genes: WP_004984237.1, WP_004980313.1